Tetrahydrofolate biosynthesis in Phlebiopsis gigantea 11061_1 CR5-6

Class: Cofactor biosynthesis. Proteins placed by automatic annotation (unreviewed entries).

Sub-pathway: 4-aminobenzoate from chorismate
Step 1 of 2: aminodeoxychorismate synthase (EC 2.6.1.85). Genes: PHLGIDRAFT_27332 (A0A0C3SFR3)
  chorismate + L-glutamine = 4-amino-4-deoxychorismate + L-glutamate [RHEA:11672]

Sub-pathway: 7,8-dihydrofolate from 2-amino-4-hydroxy-6-hydroxymethyl-7,8-dihydropteridine diphosphate and 4-aminobenzoate
Step 1 of 2: dihydropteroate synthase (EC 2.5.1.15); 2-amino-4-hydroxy-6-hydroxymethyldihydropteridine diphosphokinase (EC 2.7.6.3). Genes: PHLGIDRAFT_28291 (A0A0C3NZG5)
  (7,8-dihydropterin-6-yl)methyl diphosphate + 4-aminobenzoate = 7,8-dihydropteroate + diphosphate [RHEA:19949]
  6-hydroxymethyl-7,8-dihydropterin + ATP = (7,8-dihydropterin-6-yl)methyl diphosphate + AMP + H(+) [RHEA:11412]

Not placed at a step:
Other members. Genes: PHLGIDRAFT_110242 (A0A0C3RTG0)
